Nucleotide Salvage Pathway in Clostridium oryzae DSM 28571
Subsystem of EMBL GEMs Clostridium oryzae DSM 28571, a genome-scale metabolic model of Clostridium oryzae DSM 28571. It holds 91 reactions and 55 genes.
The model file names no subsystems; reactions are grouped by the subsystem or pathway that their identifiers have in BiGG, VMH, KEGG or MetaCyc, so a group may be only a fragment of its pathway.

1. Adenylate kinase, EC 2.7.4.3
   AMP + ATP <-> 2 ADP  (cytosol)
   Genes: WP_079425378.1

2. Adenylate cyclase, EC 4.6.1.1
   ATP -> CAMP + Diphosphate  (cytosol)
   Genes: WP_079421632.1

3. 3',5'-cyclic-nucleotide phosphodiesterase, EC 3.1.4.53
   CAMP + H2O -> AMP + H+  (cytosol)
   Genes: WP_079423491.1

4. Ap4A synthetase, EC 2.7.7
   2 ATP + H+ -> P1,P4-Bis(5'-adenosyl) tetraphosphate + Diphosphate  (cytosol)
   Genes: WP_079424837.1

5. Ap4A hydrolase, EC 3.6.1.41
   P1,P4-Bis(5'-adenosyl) tetraphosphate + H2O -> 2 ADP + 2 H+  (cytosol)
   Genes: WP_079424910.1

6. ATP amine hydrolysis (spontaneous), EC 3.5.4.18
   ATP + H+ + H2O -> ITP + Ammonium  (cytosol)
   Genes: none (spontaneous)

7. Nucleoside-triphosphatase (ITP), EC 3.6.1.5
   H2O + ITP -> H+ + IDP + Phosphate  (cytosol)
   Genes: WP_079423972.1 or WP_079427215.1

8. Nucleoside triphosphate pyrophosphorylase (itp), EC 3.6.1.8
   H2O + ITP -> H+ + IMP + Diphosphate  (cytosol)
   Genes: WP_079422174.1 or WP_079424864.1

9. 5'-nucleotidase (IMP), EC 3.1.3.5
   H2O + IMP -> Inosine + Phosphate  (cytosol)
   Genes: WP_079421561.1

10. Purine-nucleoside phosphorylase (Inosine), EC 2.4.2.15
   Inosine + Phosphate <-> Hypoxanthine + Alpha-D-Ribose 1-phosphate  (cytosol)
   Genes: WP_079422233.1 or WP_079425494.1

11. Hypoxanthine phosphoribosyltransferase (Hypoxanthine), EC 2.4.2.8
   Hypoxanthine + 5-Phospho-alpha-D-ribose 1-diphosphate -> IMP + Diphosphate  (cytosol)
   Genes: WP_079424847.1

12. Purine-nucleoside phosphorylase (Deoxyinosine), EC 2.4.2.4
   Deoxyinosine + Phosphate <-> 2-Deoxy-D-ribose 1-phosphate + Hypoxanthine  (cytosol)
   Genes: WP_079422233.1 or WP_079425494.1

13. Deoxyuridine phosphorylase, EC 2.4.2.4
   Deoxyuridine + Phosphate <-> 2-Deoxy-D-ribose 1-phosphate + Uracil  (cytosol)
   Genes: WP_079422233.1 or WP_079425498.1

14. Purine-nucleoside phosphorylase (Deoxyadenosine), EC 2.4.2.1
   Deoxyadenosine + Phosphate <-> 2-Deoxy-D-ribose 1-phosphate + Adenine  (cytosol)
   Genes: WP_079422233.1 or WP_079425494.1

15. Purine-nucleoside phosphorylase (Deoxyguanosine), EC 2.4.2.4
   Deoxyguanosine + Phosphate <-> 2-Deoxy-D-ribose 1-phosphate + Guanine  (cytosol)
   Genes: WP_079422233.1 or WP_079425494.1

16. Thymidine phosphorylase, EC 2.4.2.4
   Phosphate + Thymidine <-> 2-Deoxy-D-ribose 1-phosphate + Thymine  (cytosol)
   Genes: WP_079425498.1

17. Guanine deaminase, EC 3.5.4.3
   Guanine + H+ + H2O -> Ammonium + Xanthine  (cytosol)
   Genes: WP_079427644.1

18. Purine-nucleoside phosphorylase (Xanthosine), EC 2.4.2.1
   Phosphate + Xanthosine <-> Alpha-D-Ribose 1-phosphate + Xanthine  (cytosol)
   Genes: WP_079422233.1 or WP_079425494.1

19. Purine-nucleoside phosphorylase (Adenosine), EC 2.4.2.1
   Adenosine + Phosphate <-> Adenine + Alpha-D-Ribose 1-phosphate  (cytosol)
   Genes: WP_079422233.1 or WP_079425494.1

20. Adenine deaminase, EC 3.5.4.2
   Adenine + H+ + H2O -> Hypoxanthine + Ammonium  (cytosol)
   Genes: WP_079426316.1

21. Adenine phosphoribosyltransferase, EC 2.4.2.8
   Adenine + 5-Phospho-alpha-D-ribose 1-diphosphate -> AMP + Diphosphate  (cytosol)
   Genes: WP_079422516.1

22. Purine-nucleoside phosphorylase (Guanosine), EC 2.4.2.15
   Guanosine + Phosphate <-> Guanine + Alpha-D-Ribose 1-phosphate  (cytosol)
   Genes: WP_079422233.1 or WP_079425494.1

23. Guanine phosphoribosyltransferase, EC 2.4.2.8
   Guanine + 5-Phospho-alpha-D-ribose 1-diphosphate -> GMP + Diphosphate  (cytosol)
   Genes: WP_079424847.1

24. Guanylate kinase (GMP:ATP), EC 2.7.4.8
   ATP + GMP <-> ADP + GDP  (cytosol)
   Genes: WP_079423951.1

25. 5'-nucleotidase (GMP), EC 3.1.3.5
   GMP + H2O -> Guanosine + Phosphate  (cytosol)
   Genes: WP_079421561.1

26. Pyrimidine-nucleoside phosphorylase (uracil), EC 2.4.2.3
   Phosphate + Uridine <-> Alpha-D-Ribose 1-phosphate + Uracil  (cytosol)
   Genes: WP_079421768.1 or WP_079425498.1

27. Uracil phosphoribosyltransferase, EC 2.4.2.9
   5-Phospho-alpha-D-ribose 1-diphosphate + Uracil -> Diphosphate + UMP  (cytosol)
   Genes: WP_079422621.1 or WP_079422725.1

28. 5'-nucleotidase (UMP), EC 3.1.3.5
   H2O + UMP -> Phosphate + Uridine  (cytosol)
   Genes: WP_079421561.1

29. Uridine kinase  ATPUridine, EC 2.7.1.48
   ATP + Uridine -> ADP + H+ + UMP  (cytosol)
   Genes: WP_079425039.1 or WP_079425825.1

30. UMP kinase, EC 2.7.4.4
   ATP + UMP <-> ADP + UDP  (cytosol)
   Genes: WP_079424046.1

31. Uridine kinase (GTP:Uridine), EC 2.7.1.48
   GTP + Uridine -> GDP + H+ + UMP  (cytosol)
   Genes: WP_079425039.1 or WP_079425825.1

32. Xanthine phosphoribosyltransferase, EC 2.4.2.8
   5-Phospho-alpha-D-ribose 1-diphosphate + Xanthine -> Diphosphate + Xanthosine 5'-phosphate  (cytosol)
   Genes: WP_079422234.1

33. 5'-nucleotidase (XMP), EC 3.1.3.5
   H2O + Xanthosine 5'-phosphate -> Phosphate + Xanthosine  (cytosol)
   Genes: WP_079421561.1

34. Cytosine deaminase, EC 3.5.4.1
   Cytosine + H+ + H2O -> Ammonium + Uracil  (cytosol)
   Genes: WP_079421926.1

35. Cytidylate kinase (CMP), EC 2.7.4.25
   ATP + CMP <-> ADP + CDP  (cytosol)
   Genes: WP_079428062.1

36. Nucleoside-diphosphate kinase (ATP:CDP), EC 2.7.4.6
   ATP + CDP <-> ADP + CTP  (cytosol)
   Genes: WP_079424660.1

37. Nucleoside-triphosphatase (CTP), EC 3.6.1.5
   CTP + H2O -> CDP + H+ + Phosphate  (cytosol)
   Genes: WP_079423972.1 or WP_079427215.1

38. Ribonucleoside-diphosphate reductase (CDP), EC 1.17.4.1
   CDP + Reduced thioredoxin -> DCDP + H2O + Oxidized thioredoxin  (cytosol)
   Genes: WP_079424446.1 or WP_079428577.1

39. Cytidylate kinase (dCMP), EC 2.7.4.25
   ATP + DCMP <-> ADP + DCDP  (cytosol)
   Genes: WP_079428062.1

40. Nucleoside-diphosphate kinase (ATP:dCDP), EC 2.7.4.6
   ATP + DCDP <-> ADP + DCTP  (cytosol)
   Genes: WP_079424660.1

41. DCTP deaminase, EC 3.5.4.13
   DCTP + H+ + H2O -> DUTP + Ammonium  (cytosol)
   Genes: WP_079422820.1

42. Nucleoside-diphosphate kinase (ATP:dUDP), EC 2.7.4.6
   ATP + DUDP <-> ADP + DUTP  (cytosol)
   Genes: WP_079424660.1

43. Nucleoside triphosphate pyrophosphorylase (dctp), EC 3.6.1.65
   DCTP + H2O -> DCMP + H+ + Diphosphate  (cytosol)
   Genes: WP_079423291.1 or WP_079424864.1

44. 5'-nucleotidase (dCMP), EC 3.1.3.89
   DCMP + H2O -> Deoxycytidine + Phosphate  (cytosol)
   Genes: WP_079421561.1

45. Deoxycytidine deaminase, EC 3.5.4.5
   Deoxycytidine + H+ + H2O -> Deoxyuridine + Ammonium  (cytosol)
   Genes: WP_079426513.1

46. Deoxyuridine kinase (ATP:Deoxyuridine), EC 2.7.1.21
   ATP + Deoxyuridine -> ADP + DUMP + H+  (cytosol)
   Genes: WP_079425486.1

47. 5'-nucleotidase (dUMP), EC 3.1.3.89
   DUMP + H2O -> Deoxyuridine + Phosphate  (cytosol)
   Genes: WP_079421561.1

48. Thymidylate synthase, EC 2.1.1.45
   DUMP + 5,10-Methylenetetrahydrofolate -> 7,8-Dihydrofolate + DTMP  (cytosol)
   Genes: WP_079421925.1 or WP_079423458.1 or WP_079427670.1

49. DTMP kinase, EC 2.7.4.9
   ATP + DTMP <-> ADP + DTDP  (cytosol)
   Genes: WP_079424821.1

50. Nucleoside-diphosphate kinase (ATP:dTDP), EC 2.7.4.6
   ATP + DTDP <-> ADP + DTTP  (cytosol)
   Genes: WP_079424660.1

51. Nucleoside triphosphate pyrophosphorylase (dttp), EC 3.6.1.19
   DTTP + H2O -> DTMP + H+ + Diphosphate  (cytosol)
   Genes: WP_079424864.1

52. 5'-nucleotidase (dTMP), EC 3.1.3.89
   DTMP + H2O -> Phosphate + Thymidine  (cytosol)
   Genes: WP_079421561.1

53. Thymidine kinase (ATP:thymidine), EC 2.7.1.21
   ATP + Thymidine -> ADP + DTMP + H+  (cytosol)
   Genes: WP_079425486.1

54. Uridylate kinase (dUMP), EC 2.7.4.9
   ATP + DUMP <-> ADP + DUDP  (cytosol)
   Genes: WP_079424046.1

55. Ribonucleoside-diphosphate reductase (CDP) (glutaredoxin)
   CDP + Glutaredoxin (reduced) -> DCDP + Glutaredoxin (oxidized) + H2O  (cytosol)

56. Nucleoside triphosphate pyrophosphorylase (ctp), EC 3.6.1.8
   CTP + H2O -> CMP + H+ + Diphosphate  (cytosol)
   Genes: WP_079423291.1 or WP_079424864.1

57. Ribonucleoside triphosphate reductase  CTP, EC 1.17.4.2
   CTP + Reduced thioredoxin -> DCTP + H2O + Oxidized thioredoxin  (cytosol)
   Genes: WP_079424537.1

58. Diguanylate cyclase
   2 GTP -> 2 Diphosphate + Cyclic diguanosine monophosphate  (cytosol)
   Genes: WP_079421978.1 or WP_079422815.1 or WP_079423491.1 or WP_079424406.1 or WP_079424881.1 or WP_079424957.1 or WP_079425360.1 or WP_079425801.1 or WP_079426290.1 or WP_079426314.1 or WP_079428427.1

59. GTP amine hydrolysis (spontaneous)
   GTP + H+ + H2O -> Ammonium + XTP  (cytosol)
   Genes: none (spontaneous)

60. Nucleoside triphosphate pyrophosphorylase (xtp), EC 3.6.1.66
   H2O + XTP -> H+ + Diphosphate + Xanthosine 5'-phosphate  (cytosol)
   Genes: WP_079422174.1 or WP_079422353.1

61. Linear diguanylate phosphodiesterase
   H2O + 5-Phosphoguanylyl(3->5)guanosine -> 2 GMP + H+  (cytosol)

62. Nucleoside-diphosphate kinase (ATP:GDP), EC 2.7.4.6
   ATP + GDP <-> ADP + GTP  (cytosol)
   Genes: WP_079424660.1

63. Nucleoside-diphosphate kinase (ATP:UDP), EC 2.7.4.6
   ATP + UDP <-> ADP + UTP  (cytosol)
   Genes: WP_079424660.1

64. Nucleoside triphosphate pyrophosphorylase (utp), EC 3.6.1.8
   H2O + UTP -> H+ + Diphosphate + UMP  (cytosol)
   Genes: WP_079424864.1

65. Ribonucleoside triphosphate reductase  UTP, EC 1.17.4.2
   Reduced thioredoxin + UTP -> DUTP + H2O + Oxidized thioredoxin  (cytosol)
   Genes: WP_079424537.1

66. Nicotinate-nucleotide adenylyltransferase, EC 2.7.7.18
   ATP + H+ + Nicotinate D-ribonucleotide <-> Deamino-NAD+ + Diphosphate  (cytosol)
   Genes: WP_079422387.1

67. 5'-nucleotidase (CMP), EC 3.1.3.91
   CMP + H2O -> Cytidine + Phosphate  (cytosol)
   Genes: WP_079421561.1

68. Cytidine deaminase, EC 3.5.4.5
   Cytidine + H+ + H2O -> Ammonium + Uridine  (cytosol)
   Genes: WP_079426513.1

69. ATP:cytidine 5'-phosphotransferase, EC 2.7.1.48
   ATP + Cytidine -> ADP + CMP + H+  (cytosol)
   Genes: WP_079425039.1

70. Cytidine kinase (GTP), EC 2.7.1.48
   Cytidine + GTP -> CMP + GDP + H+  (cytosol)
   Genes: WP_079425039.1 or WP_079425825.1

71. 5'-nucleotidase (AMP), EC 3.1.3.5
   AMP + H2O -> Adenosine + Phosphate  (cytosol)
   Genes: WP_079421561.1

72. Nucleoside-triphosphatase (GTP), EC 3.6.5.6
   GTP + H2O -> GDP + H+ + Phosphate  (cytosol)
   Genes: WP_079423972.1 or WP_079427215.1

73. Nucleoside triphosphate pyrophosphorylase (gtp), EC 3.6.1.8
   GTP + H2O -> GMP + H+ + Diphosphate  (cytosol)
   Genes: WP_079424864.1 or WP_079428031.1

74. Nucleoside triphosphate pyrophosphorylase (atp), EC 3.6.1.8
   ATP + H2O -> AMP + H+ + Diphosphate  (cytosol)
   Genes: WP_079424864.1

75. Ribonucleoside-diphosphate reductase (ADP), EC 1.17.4.1
   ADP + Reduced thioredoxin -> DADP + H2O + Oxidized thioredoxin  (cytosol)
   Genes: WP_079424446.1 or WP_079428577.1

76. Deoxyadenylate kinase, EC 2.7.4.3
   ATP + DAMP <-> ADP + DADP  (cytosol)
   Genes: WP_079425378.1 or WP_079427990.1

77. Nucleoside-diphosphate kinase (ATP:dADP), EC 2.7.4.6
   ATP + DADP <-> ADP + DATP  (cytosol)
   Genes: WP_079424660.1

78. DATP amine hydrolysis (spontaneous)
   DATP + H+ + H2O -> DITP + Ammonium  (cytosol)
   Genes: none (spontaneous)

79. Nucleoside triphosphate pyrophosphorylase (ditp), EC 3.6.1.66
   DITP + H2O -> DIMP + H+ + Diphosphate  (cytosol)
   Genes: WP_079422174.1 or WP_079422353.1 or WP_079424864.1

80. 5'-nucleotidase (dIMP)
   DIMP + H2O -> Deoxyinosine + Phosphate  (cytosol)

81. Nucleoside triphosphate pyrophosphorylase (datp), EC 3.6.1.19
   DATP + H2O -> DAMP + H+ + Diphosphate  (cytosol)
   Genes: WP_079424864.1 or WP_079426475.1

82. 5'-nucleotidase (dAMP), EC 3.1.3.89
   DAMP + H2O -> Deoxyadenosine + Phosphate  (cytosol)
   Genes: WP_079421561.1

83. Ribonucleoside-diphosphate reductase (GDP), EC 1.17.4.1
   GDP + Reduced thioredoxin -> DGDP + H2O + Oxidized thioredoxin  (cytosol)
   Genes: WP_079424446.1 or WP_079428577.1

84. Deoxyguanylate kinase (dGMP:ATP), EC 2.7.4.8
   ATP + DGMP <-> ADP + DGDP  (cytosol)
   Genes: WP_079423951.1

85. Nucleoside-diphosphate kinase (ATP:dGDP), EC 2.7.4.6
   ATP + DGDP <-> ADP + DGTP  (cytosol)
   Genes: WP_079424660.1

86. Nucleoside triphosphate pyrophosphorylase (dgtp), EC 3.6.1.19
   DGTP + H2O -> DGMP + H+ + Diphosphate  (cytosol)
   Genes: WP_079424864.1 or WP_079428031.1

87. 5'-nucleotidase (dGMP), EC 3.1.3.89
   DGMP + H2O -> Deoxyguanosine + Phosphate  (cytosol)
   Genes: WP_079421561.1

88. Nucleoside triphosphate tripolyhydrolase, EC 3.1.5.1
   DGTP + H2O -> Deoxyguanosine + Inorganic triphosphate  (cytosol)
   Genes: WP_079426483.1

89. Ribonucleoside-diphosphate reductase (UDP), EC 1.17.4.1
   Reduced thioredoxin + UDP -> DUDP + H2O + Oxidized thioredoxin  (cytosol)
   Genes: WP_079424446.1 or WP_079428577.1

90. Ribonucleoside triphosphate reductase  ATP, EC 1.17.4.2
   ATP + Reduced thioredoxin -> DATP + H2O + Oxidized thioredoxin  (cytosol)
   Genes: WP_079424537.1

91. Ribonucleoside triphosphate reductase  GTP, EC 1.17.4.2
   GTP + Reduced thioredoxin -> DGTP + H2O + Oxidized thioredoxin  (cytosol)
   Genes: WP_079424537.1

Genes: WP_079426316.1, WP_079425378.1, WP_079421632.1, WP_079422516.1, WP_079424910.1, WP_079424837.1, WP_079421926.1, WP_079426513.1, WP_079425039.1, WP_079425825.1, WP_079428062.1, WP_079427990.1, WP_079422820.1, WP_079423951.1, WP_079421978.1, WP_079422815.1, WP_079423491.1, WP_079424406.1, WP_079424881.1, WP_079424957.1, WP_079425360.1, WP_079425801.1, WP_079426290.1, WP_079426314.1, WP_079428427.1, WP_079424821.1, WP_079425486.1, WP_079422233.1, WP_079425498.1, WP_079427644.1, WP_079424847.1, WP_079424660.1, WP_079422387.1, WP_079421561.1, WP_079423972.1, WP_079427215.1, WP_079424864.1, WP_079428031.1, WP_079422174.1, WP_079422353.1, WP_079423291.1, WP_079426475.1, WP_079426483.1, WP_079425494.1, WP_079421768.1, WP_079424446.1, WP_079428577.1, WP_079424537.1, WP_079421925.1, WP_079423458.1, WP_079427670.1, WP_079424046.1, WP_079422621.1, WP_079422725.1, WP_079422234.1